Pathway: Lysine degradation - Chelonus insularis
KEGG pathway cins00310
Organism: Chelonus insularis (Eukaryotes > Animals > Insects > Hymenoptera)
Projected from a reference pathway through KEGG orthologs, so not all of it need apply to this organism.
Class: Metabolism > Amino acid metabolism

Lysine degradation, lysine => saccharopine => acetoacetyl-CoA (module M00032, partly present)
1. L-Lysine => N6-(L-1,3-Dicarboxypropyl)-L-lysine. N6-(L-1,3-Dicarboxypropyl)-L-lysine + NADP+ + H2O <=> L-Lysine + 2-Oxoglutarate + NADPH + H+ (R00716, EC 1.5.1.8). Catalysed by alpha-aminoadipic semialdehyde synthase: LKRSDH (118066811).
2. N6-(L-1,3-Dicarboxypropyl)-L-lysine <=> L-2-Aminoadipate 6-semialdehyde. N6-(L-1,3-Dicarboxypropyl)-L-lysine + NAD+ + H2O <=> L-Glutamate + L-2-Aminoadipate 6-semialdehyde + NADH + H+ (R02313, EC 1.5.1.9). Catalysed by alpha-aminoadipic semialdehyde synthase: LKRSDH.
3. L-2-Aminoadipate 6-semialdehyde => L-2-Aminoadipate. L-2-Aminoadipate 6-semialdehyde + NAD+ + H2O <=> L-2-Aminoadipate + NADH + H+ (R03102, EC 1.2.1.31). Catalysed by aldehyde dehydrogenase family 7 member A1: Aldh7A1 (118070785). Alternatively: L-2-Aminoadipate 6-semialdehyde + NADP+ + H2O <=> L-2-Aminoadipate + NADPH + H+ (R03103, EC 1.2.1.31). Catalysed by aldehyde dehydrogenase family 7 member A1: Aldh7A1.
4. L-2-Aminoadipate <=> 2-Oxoadipate. Reaction R01939. No gene is listed for this step.
5. 2-Oxoadipate + Enzyme N6-(lipoyl)lysine => [Dihydrolipoyllysine-residue succinyltransferase] S-glutaryldihydrolipoyllysine. 2-Oxoadipate + Enzyme N6-(lipoyl)lysine <=> [Dihydrolipoyllysine-residue succinyltransferase] S-glutaryldihydrolipoyllysine + CO2 (R01940, EC 1.2.4.-). Catalysed by 2-oxoadipate dehydrogenase E1 component: 118074910. Alternatively: 2-Oxoadipate + Thiamin diphosphate <=> 4-Carboxy-1-hydroxybutyryl-ThPP + CO2 (R13166, EC 1.2.4.-). Catalysed by 2-oxoadipate dehydrogenase E1 component: 118074910. Then: 4-Carboxy-1-hydroxybutyryl-ThPP + Enzyme N6-(lipoyl)lysine <=> [Dihydrolipoyllysine-residue succinyltransferase] S-glutaryldihydrolipoyllysine + Thiamin diphosphate (R13167, EC 1.2.4.-). Catalysed by 2-oxoadipate dehydrogenase E1 component: 118074910.
6. [Dihydrolipoyllysine-residue succinyltransferase] S-glutaryldihydrolipoyllysine => Glutaryl-CoA. Glutaryl-CoA + Enzyme N6-(dihydrolipoyl)lysine <=> CoA + [Dihydrolipoyllysine-residue succinyltransferase] S-glutaryldihydrolipoyllysine (R02571, EC 2.3.1.61). Catalysed by 2-oxoglutarate dehydrogenase E2 component (dihydrolipoamide succinyltransferase): 118067455.
  Alternative to steps 5-6: 2-Oxoadipate => Glutaryl-CoA. 2-Oxoadipate + CoA + NAD+ <=> Glutaryl-CoA + CO2 + NADH + H+ (R01933, EC 1.2.1.-). Catalysed by dihydrolipoyl dehydrogenase: 118071313; 2-oxoglutarate dehydrogenase E2 component (dihydrolipoamide succinyltransferase): 118067455; 2-oxoadipate dehydrogenase E1 component: 118074910.
7. New starting compound: Enzyme N6-(dihydrolipoyl)lysine => Enzyme N6-(lipoyl)lysine. Enzyme N6-(dihydrolipoyl)lysine + NAD+ <=> Enzyme N6-(lipoyl)lysine + NADH + H+ (R07618, EC 1.8.1.4). Catalysed by dihydrolipoyl dehydrogenase: 118071313.
8. From the product of step 6: Glutaryl-CoA => Crotonoyl-CoA. Glutaryl-CoA + Electron-transferring flavoprotein <=> Crotonoyl-CoA + Reduced electron-transferring flavoprotein + CO2 (R02488, EC 1.3.8.6). Catalysed by glutaryl-CoA dehydrogenase: 118069612.
9. Crotonoyl-CoA => (S)-3-Hydroxybutanoyl-CoA. (S)-3-Hydroxybutanoyl-CoA <=> Crotonoyl-CoA + H2O (R03026, EC 4.2.1.17). Catalysed by enoyl-CoA hydratase: Echs1 (118075086); enoyl-CoA hydratase / long-chain 3-hydroxyacyl-CoA dehydrogenase: Mtpalpha (118072068).
10. (S)-3-Hydroxybutanoyl-CoA <=> Acetoacetyl-CoA. Reaction R01975. No gene is listed for this step.

Further reactions
  Acetoacetyl-CoA => Acetyl-CoA. 2 Acetyl-CoA <=> CoA + Acetoacetyl-CoA (R00238, EC 2.3.1.9). Catalysed by acetyl-CoA C-acetyltransferase: Acat2 (118065069), Acat1 (118070265).
  Protein lysine => Procollagen 5-hydroxy-L-lysine. Protein lysine + 2-Oxoglutarate + Oxygen <=> Procollagen 5-hydroxy-L-lysine + Succinate + CO2 (R03376, EC 1.14.11.4). Catalysed by procollagen-lysine,2-oxoglutarate 5-dioxygenase, invertebrate: Plod (118063726).
  Procollagen 5-hydroxy-L-lysine => 5-(D-Galactosyloxy)-L-lysine-procollagen. UDP-alpha-D-galactose + Procollagen 5-hydroxy-L-lysine <=> UDP + 5-(D-Galactosyloxy)-L-lysine-procollagen (R03380, EC 2.4.1.50). Catalysed by collagen beta-1,O-galactosyltransferase: 118066606.
  L-Hydroxylysine => 5-Phosphooxy-L-lysine. GTP + L-Hydroxylysine <=> GDP + 5-Phosphooxy-L-lysine (R03378, EC 2.7.1.81). Catalysed by hydroxylysine kinase: 118064985.
  Protein lysine => Protein N6-methyl-L-lysine. Protein lysine + S-Adenosyl-L-methionine <=> Protein N6-methyl-L-lysine + S-Adenosyl-L-homocysteine (R03875, EC 2.1.1.354, 2.1.1.356, 2.1.1.360, 2.1.1.60). Catalysed by [histone H3]-lysine4 N-trimethyltransferase SETD1: Set1 (118064065); [histone H3]-lysine79 N-trimethyltransferase: gpp (118069156); [histone H3]-lysine27 N-trimethyltransferase EZH2: E(z) (118068514); calmodulin-lysine N-methyltransferase: 118064284.
  Protein N6-methyl-L-lysine => Protein N6,N6-dimethyl-L-lysine. S-Adenosyl-L-methionine + Protein N6-methyl-L-lysine <=> S-Adenosyl-L-homocysteine + Protein N6,N6-dimethyl-L-lysine (R04866, EC 2.1.1.354, 2.1.1.356, 2.1.1.360, 2.1.1.60). Catalysed by [histone H3]-lysine4 N-trimethyltransferase SETD1: Set1; [histone H3]-lysine79 N-trimethyltransferase: gpp; [histone H3]-lysine27 N-trimethyltransferase EZH2: E(z); calmodulin-lysine N-methyltransferase: 118064284.
  Protein N6,N6-dimethyl-L-lysine => Protein N6,N6,N6-trimethyl-L-lysine. S-Adenosyl-L-methionine + Protein N6,N6-dimethyl-L-lysine <=> S-Adenosyl-L-homocysteine + Protein N6,N6,N6-trimethyl-L-lysine (R04867, EC 2.1.1.354, 2.1.1.356, 2.1.1.360, 2.1.1.60). Catalysed by [histone H3]-lysine4 N-trimethyltransferase SETD1: Set1; [histone H3]-lysine79 N-trimethyltransferase: gpp; [histone H3]-lysine27 N-trimethyltransferase EZH2: E(z); calmodulin-lysine N-methyltransferase: 118064284.
  4-Trimethylammoniobutanal => 4-Trimethylammoniobutanoate. 4-Trimethylammoniobutanal + NAD+ + H2O <=> 4-Trimethylammoniobutanoate + NADH + H+ (R03283, EC 1.2.1.3). Catalysed by aldehyde dehydrogenase (NAD+): Aldh (118069700), 118070821, 118070822; aldehyde dehydrogenase family 7 member A1: Aldh7A1.
